Ethanolamine degradation in Hansschlegelia quercus

Class: Amine and polyamine degradation. Proteins placed by automatic annotation (unreviewed entries).

Member: ethanolamine ammonia-lyase (EC 4.3.1.7). Genes: eutC (EYR15_16500, A0A4Q9GBM9), eutB (EYR15_16505, A0A4V2JD84)
  ethanolamine = acetaldehyde + NH4(+) [RHEA:15313]
